A KEGG organism pathway
Organism: Pseudoxanthomonas koreensis (Prokaryotes > Bacteria > other Gammaproteobacteria > Pseudoxanthomonas)
Derived from the reference map by orthology, which does not show that the pathway is active here.
Only part of this genome's gene assignments is listed here.

## Reaction sequence 1 (genes listed for only part of it)
Step 1: D-Glyceraldehyde 3-phosphate + Pyruvate <=> 1-Deoxy-D-xylulose 5-phosphate. Pyruvate + D-Glyceraldehyde 3-phosphate <=> 1-Deoxy-D-xylulose 5-phosphate + CO2 (R05636, EC 2.2.1.7). Catalysed by 1-deoxy-D-xylulose-5-phosphate synthase: dxs (ACEJ41_04405).
Step 2: 1-Deoxy-D-xylulose 5-phosphate => 2-C-Methyl-D-erythritol 4-phosphate. 2-C-Methyl-D-erythritol 4-phosphate + NADP+ <=> 1-Deoxy-D-xylulose 5-phosphate + NADPH + H+ (R05688, EC 1.1.1.267). Catalysed by 1-deoxy-D-xylulose-5-phosphate reductoisomerase: dxr (ACEJ41_09025).
Step 3: 2-C-Methyl-D-erythritol 4-phosphate => 4-(Cytidine 5'-diphospho)-2-C-methyl-D-erythritol. Reaction R05633.
Step 4: 4-(Cytidine 5'-diphospho)-2-C-methyl-D-erythritol => 2-Phospho-4-(cytidine 5'-diphospho)-2-C-methyl-D-erythritol. 4-(Cytidine 5'-diphospho)-2-C-methyl-D-erythritol + ATP <=> 2-Phospho-4-(cytidine 5'-diphospho)-2-C-methyl-D-erythritol + ADP (R05634, EC 2.7.1.148). Catalysed by 4-diphosphocytidyl-2-C-methyl-D-erythritol kinase: ispE (ACEJ41_03135).
Step 5: 2-Phospho-4-(cytidine 5'-diphospho)-2-C-methyl-D-erythritol => 2-C-Methyl-D-erythritol 2,4-cyclodiphosphate. 2-Phospho-4-(cytidine 5'-diphospho)-2-C-methyl-D-erythritol <=> 2-C-Methyl-D-erythritol 2,4-cyclodiphosphate + CMP (R05637, EC 4.6.1.12). Catalysed by 2-C-methyl-D-erythritol 2,4-cyclodiphosphate synthase: ispF (ACEJ41_09045).
Step 6: 2-C-Methyl-D-erythritol 2,4-cyclodiphosphate => 1-Hydroxy-2-methyl-2-butenyl 4-diphosphate. 2-C-Methyl-D-erythritol 2,4-cyclodiphosphate + 2 Reduced ferredoxin <=> 1-Hydroxy-2-methyl-2-butenyl 4-diphosphate + H2O + 2 Oxidized ferredoxin (R08689, EC 1.17.7.1). Catalysed by (E)-4-hydroxy-3-methylbut-2-enyl-diphosphate synthase: ispG (ACEJ41_05895). Alternatively: 1-Hydroxy-2-methyl-2-butenyl 4-diphosphate + H2O + Oxidized flavodoxin <=> 2-C-Methyl-D-erythritol 2,4-cyclodiphosphate + Reduced flavodoxin (R10859, EC 1.17.7.3). Catalysed by (E)-4-hydroxy-3-methylbut-2-enyl-diphosphate synthase: ispG.
Step 7: 1-Hydroxy-2-methyl-2-butenyl 4-diphosphate => Isopentenyl diphosphate. 1-Hydroxy-2-methyl-2-butenyl 4-diphosphate + 2 Reduced ferredoxin + 2 H+ <=> Isopentenyl diphosphate + 2 Oxidized ferredoxin + H2O (R05884, EC 1.17.7.4). Catalysed by 4-hydroxy-3-methylbut-2-en-1-yl diphosphate reductase: ispH (ACEJ41_08700).
Step 8: Isopentenyl diphosphate <=> Dimethylallyl diphosphate. Reaction R01123.

## Reaction sequence 2 (genes listed for only part of it)
Step 1: Dimethylallyl diphosphate + Isopentenyl diphosphate => Geranyl diphosphate. Dimethylallyl diphosphate + Isopentenyl diphosphate <=> Diphosphate + Geranyl diphosphate (R01658, EC 2.5.1.1). Catalysed by farnesyl diphosphate synthase: ACEJ41_09455.
Step 2: Geranyl diphosphate + Isopentenyl diphosphate => trans,trans-Farnesyl diphosphate. Geranyl diphosphate + Isopentenyl diphosphate <=> Diphosphate + trans,trans-Farnesyl diphosphate (R02003, EC 2.5.1.10). Catalysed by farnesyl diphosphate synthase: ACEJ41_09455.
Step 3: trans,trans-Farnesyl diphosphate + Isopentenyl diphosphate => Geranylgeranyl diphosphate. Reaction R02061.

## Further reactions
* 1-Hydroxy-2-methyl-2-butenyl 4-diphosphate => Dimethylallyl diphosphate. Dimethylallyl diphosphate + 2 Oxidized ferredoxin + H2O <=> 1-Hydroxy-2-methyl-2-butenyl 4-diphosphate + 2 Reduced ferredoxin + 2 H+ (R08210, EC 1.17.7.4). Catalysed by 4-hydroxy-3-methylbut-2-en-1-yl diphosphate reductase: ispH.
* trans,trans-Farnesyl diphosphate => di-trans,poly-cis-Undecaprenyl diphosphate. trans,trans-Farnesyl diphosphate + 8 Isopentenyl diphosphate <=> di-trans,poly-cis-Undecaprenyl diphosphate + 8 Diphosphate (R06447, EC 2.5.1.31). Catalysed by undecaprenyl diphosphate synthase: uppS (ACEJ41_09015).

The pathway described above: Terpenoid backbone biosynthesis - Pseudoxanthomonas koreensis
KEGG pathway pkq00900
Class: Metabolism > Metabolism of terpenoids and polyketides
